Organism: Rattus norvegicus (translated from human by orthology)

Regulation collected from pathway and interaction resources:
A0A0G2JSI8 regulates transcription of [this gene product] [HTRIdb; PMID 20610535]
E2f4 regulates transcription of [this gene product] [HTRIdb; PMID 17531812]
Foxp3 regulates transcription of [this gene product] [HTRIdb; PMID 20554955]
Gata3 induces transcription of [this gene product] [ExTRI, NTNU.Curated, PAZAR, ReMap, DoRothEA confidence B; PMID 19924793]

Target: Mbnl2
Identifier: A0A8I5Y5P3